Hydrogen sulfide biosynthesis in Rhizobium favelukesii

Class: Sulfur metabolism. Proteins placed by automatic annotation (unreviewed entries).

Sub-pathway: sulfite from sulfate
Step 1 of 3: sulfate adenylyltransferase (EC 2.7.7.4). Genes: nodP (LPU83_pLPU83b_0503, E2DQH9), cysD1 (LPU83_1109, W6RDL8)
  sulfate + ATP + H(+) = adenosine 5'-phosphosulfate + diphosphate [RHEA:18133]
Step 1 of 3: sulfate adenylyltransferase (EC 2.7.7.4); adenylyl-sulfate kinase (EC 2.7.1.25). Genes: nodQ (LPU83_pLPU83b_0502, E2DQH8), cysN (LPU83_1108, W6R656)
  sulfate + ATP + H(+) = adenosine 5'-phosphosulfate + diphosphate [RHEA:18133]
  adenosine 5'-phosphosulfate + ATP = 3'-phosphoadenylyl sulfate + ADP + H(+) [RHEA:24152]
